Organism: Oryzias javanicus. Proteins placed by automatic annotation (unreviewed entries).

Member: medium-chain acyl-CoA dehydrogenase (EC 1.3.8.7). Genes: OJAV_G00166270 (A0A437CDU3)
  hexanoyl-CoA + oxidized [electron-transfer flavoprotein] + H(+) = (2E)-hexenoyl-CoA + reduced [electron-transfer flavoprotein] [RHEA:43464]
  tetradecanoyl-CoA + oxidized [electron-transfer flavoprotein] + H(+) = (2E)-tetradecenoyl-CoA + reduced [electron-transfer flavoprotein] [RHEA:47316]
  oxidized [electron-transfer flavoprotein] + hexadecanoyl-CoA + H(+) = (2E)-hexadecenoyl-CoA + reduced [electron-transfer flavoprotein] [RHEA:43448]
  dodecanoyl-CoA + oxidized [electron-transfer flavoprotein] + H(+) = (2E)-dodecenoyl-CoA + reduced [electron-transfer flavoprotein] [RHEA:47296]
  a medium-chain 2,3-saturated fatty acyl-CoA + oxidized [electron-transfer flavoprotein] + H(+) = a medium-chain (2E)-enoyl-CoA + reduced [electron-transfer flavoprotein] [RHEA:14477]
  pentanoyl-CoA + oxidized [electron-transfer flavoprotein] + H(+) = (2E)-pentenoyl-CoA + reduced [electron-transfer flavoprotein] [RHEA:43456]
  decanoyl-CoA + oxidized [electron-transfer flavoprotein] + H(+) = (2E)-decenoyl-CoA + reduced [electron-transfer flavoprotein] [RHEA:48176]
  octanoyl-CoA + oxidized [electron-transfer flavoprotein] + H(+) = (2E)-octenoyl-CoA + reduced [electron-transfer flavoprotein] [RHEA:48180]
Member: long-chain-acyl-CoA dehydrogenase (EC 1.3.8.8). Genes: OJAV_G00014760 (A0A3S2N6H3)
  hexanoyl-CoA + oxidized [electron-transfer flavoprotein] + H(+) = (2E)-hexenoyl-CoA + reduced [electron-transfer flavoprotein] [RHEA:43464]
  tetradecanoyl-CoA + oxidized [electron-transfer flavoprotein] + H(+) = (2E)-tetradecenoyl-CoA + reduced [electron-transfer flavoprotein] [RHEA:47316]
  oxidized [electron-transfer flavoprotein] + hexadecanoyl-CoA + H(+) = (2E)-hexadecenoyl-CoA + reduced [electron-transfer flavoprotein] [RHEA:43448]
  dodecanoyl-CoA + oxidized [electron-transfer flavoprotein] + H(+) = (2E)-dodecenoyl-CoA + reduced [electron-transfer flavoprotein] [RHEA:47296]
  decanoyl-CoA + oxidized [electron-transfer flavoprotein] + H(+) = (2E)-decenoyl-CoA + reduced [electron-transfer flavoprotein] [RHEA:48176]
  octanoyl-CoA + oxidized [electron-transfer flavoprotein] + H(+) = (2E)-octenoyl-CoA + reduced [electron-transfer flavoprotein] [RHEA:48180]
  a long-chain 2,3-saturated fatty acyl-CoA + oxidized [electron-transfer flavoprotein] + H(+) = a long-chain (2E)-enoyl-CoA + reduced [electron-transfer flavoprotein] [RHEA:17721]
  oxidized [electron-transfer flavoprotein] + (9Z)-octadecenoyl-CoA + H(+) = (2E,9Z)-octadecadienoyl-CoA + reduced [electron-transfer flavoprotein] [RHEA:47300]
  octadecanoyl-CoA + oxidized [electron-transfer flavoprotein] + H(+) = (2E)-octadecenoyl-CoA + reduced [electron-transfer flavoprotein] [RHEA:47240]
  eicosanoyl-CoA + oxidized [electron-transfer flavoprotein] + H(+) = (2E)-eicosenoyl-CoA + reduced [electron-transfer flavoprotein] [RHEA:47236]
  docosanoyl-CoA + oxidized [electron-transfer flavoprotein] + H(+) = (2E)-docosenoyl-CoA + reduced [electron-transfer flavoprotein] [RHEA:47228]
  (5Z)-tetradecenoyl-CoA + oxidized [electron-transfer flavoprotein] + H(+) = (2E,5Z)-tetradecadienoyl-CoA + reduced [electron-transfer flavoprotein] [RHEA:47448]
  tetracosanoyl-CoA + oxidized [electron-transfer flavoprotein] + H(+) = (2E)-tetracosenoyl-CoA + reduced [electron-transfer flavoprotein] [RHEA:47232]
Member: long-chain-acyl-CoA dehydrogenase (EC 1.3.8.8). Genes: OJAV_G00014750 (A0A3S2UP71)
  hexanoyl-CoA + oxidized [electron-transfer flavoprotein] + H(+) = (2E)-hexenoyl-CoA + reduced [electron-transfer flavoprotein] [RHEA:43464]
  tetradecanoyl-CoA + oxidized [electron-transfer flavoprotein] + H(+) = (2E)-tetradecenoyl-CoA + reduced [electron-transfer flavoprotein] [RHEA:47316]
  oxidized [electron-transfer flavoprotein] + hexadecanoyl-CoA + H(+) = (2E)-hexadecenoyl-CoA + reduced [electron-transfer flavoprotein] [RHEA:43448]
  dodecanoyl-CoA + oxidized [electron-transfer flavoprotein] + H(+) = (2E)-dodecenoyl-CoA + reduced [electron-transfer flavoprotein] [RHEA:47296]
  decanoyl-CoA + oxidized [electron-transfer flavoprotein] + H(+) = (2E)-decenoyl-CoA + reduced [electron-transfer flavoprotein] [RHEA:48176]
  octanoyl-CoA + oxidized [electron-transfer flavoprotein] + H(+) = (2E)-octenoyl-CoA + reduced [electron-transfer flavoprotein] [RHEA:48180]
  octadecanoyl-CoA + oxidized [electron-transfer flavoprotein] + H(+) = (2E)-octadecenoyl-CoA + reduced [electron-transfer flavoprotein] [RHEA:47240]
  eicosanoyl-CoA + oxidized [electron-transfer flavoprotein] + H(+) = (2E)-eicosenoyl-CoA + reduced [electron-transfer flavoprotein] [RHEA:47236]
  oxidized [electron-transfer flavoprotein] + (9Z)-octadecenoyl-CoA + H(+) = (2E,9Z)-octadecadienoyl-CoA + reduced [electron-transfer flavoprotein] [RHEA:47300]
  a long-chain 2,3-saturated fatty acyl-CoA + oxidized [electron-transfer flavoprotein] + H(+) = a long-chain (2E)-enoyl-CoA + reduced [electron-transfer flavoprotein] [RHEA:17721]
  (5Z)-tetradecenoyl-CoA + oxidized [electron-transfer flavoprotein] + H(+) = (2E,5Z)-tetradecadienoyl-CoA + reduced [electron-transfer flavoprotein] [RHEA:47448]
  docosanoyl-CoA + oxidized [electron-transfer flavoprotein] + H(+) = (2E)-docosenoyl-CoA + reduced [electron-transfer flavoprotein] [RHEA:47228]
  tetracosanoyl-CoA + oxidized [electron-transfer flavoprotein] + H(+) = (2E)-tetracosenoyl-CoA + reduced [electron-transfer flavoprotein] [RHEA:47232]

Pathway: mitochondrial fatty acid beta-oxidation (lipid metabolism) in Oryzias javanicus.
